Organism: Marchantia polymorpha
Source: MapMan bin assignment (PLAZA 5.0)

Genes assigned to this bin (1):
- Mapoly0060s0011

MapMan bin: Cytoskeleton organisation > microfilament network > actin polymerisation > Arp2/3 actin polymerization initiation complex > component ArpC4
Identifier: 20.2.2.1.6
Parent bin: Cytoskeleton organisation > microfilament network > actin polymerisation > Arp2/3 actin polymerization initiation complex
